Nitrate reduction (assimilation) in Paracoccus lutimaris

Class: Nitrogen metabolism. Proteins placed by automatic annotation (unreviewed entries).

Other members. Genes: DFP89_11289 (A0A368YQI7)
